Pyridoxal 5'-phosphate salvage in Paenirhodobacter ferrireducens

Class: Cofactor metabolism. Proteins placed by automatic annotation (unreviewed entries).

Sub-pathway: pyridoxal 5'-phosphate from pyridoxine 5'-phosphate
Step 1 of 1: pyridoxal 5'-phosphate synthase (EC 1.4.3.5). Genes: pdxH (EOW65_12240, A0A443LCP7)
  pyridoxine 5'-phosphate + O2 = pyridoxal 5'-phosphate + H2O2 [RHEA:15149]
  pyridoxamine 5'-phosphate + O2 + H2O = pyridoxal 5'-phosphate + H2O2 + NH4(+) [RHEA:15817]
